Nucleotide Salvage Pathway in Loktanella fryxellensis DSM 16213
Subsystem of EMBL GEMs Loktanella fryxellensis DSM 16213, a genome-scale metabolic model of Loktanella fryxellensis DSM 16213. It holds 97 reactions and 54 genes.
The model file names no subsystems; reactions are grouped by the subsystem or pathway that their identifiers have in BiGG, VMH, KEGG or MetaCyc, so a group may be only a fragment of its pathway.

- 2',3'-Cyclic UMP + H2O -> 3'-UMP + H+ in the periplasm. 2',3'-cyclic-nucleotide phosphodiesterase (UMP) (periplasm) (EC 3.1.4.16), encoded by WP_089897668.1.
- 3'-UMP + H2O -> Phosphate + Uridine in the periplasm. 3'-nucleotidase (UMP) (periplasm) (EC 3.1.3.6), encoded by WP_089897668.1.
- 2',3'-Cyclic CMP + H2O -> 3'-cmp + H+ in the periplasm. 2',3'-cyclic-nucleotide phosphodiesterase (CMP) (periplasm) (EC 3.1.4.16), encoded by WP_089897668.1.
- 3'-cmp + H2O -> Cytidine + Phosphate in the periplasm. 3'-nucleotidase (CMP) (periplasm) (EC 3.1.3.6), encoded by WP_089897668.1.
- 2',3'-Cyclic AMP + H2O -> 3'-AMP + H+ in the periplasm. 2',3'-cyclic-nucleotide phosphodiesterase (AMP) (periplasm) (EC 3.1.4.16), encoded by WP_089897668.1.
- 3'-AMP + H2O -> Adenosine + Phosphate in the periplasm. 3'-nucleotidase (AMP) (periplasm) (EC 3.1.3.6), encoded by WP_089897668.1.
- 2',3'-Cyclic GMP + H2O -> 3'-GMP + H+ in the periplasm. 2',3'-cyclic-nucleotide phosphodiesterase (GMP) (periplasm) (EC 3.1.4.16), encoded by WP_089897668.1.
- 3'-GMP + H2O -> Guanosine + Phosphate in the periplasm. 3'-nucleotidase (GMP) (periplasm) (EC 3.1.3.6), encoded by WP_089897668.1.
- AMP + ATP <-> 2 ADP in the cytosol. Adenylate kinase (EC 2.7.4.3), encoded by WP_089898727.1.
- AMP + GTP <-> ADP + GDP in the cytosol. Adentylate kinase (GTP) (EC 2.7.4.4), encoded by WP_089898727.1.
- ATP -> CAMP + Diphosphate in the cytosol. Adenylate cyclase (EC 4.6.1.1), no gene assigned.
- CAMP + H2O -> AMP + H+ in the cytosol. 3',5'-cyclic-nucleotide phosphodiesterase (EC 3.1.4.53), encoded by WP_089903340.1.
- AMP + H2O -> Adenine + Alpha-D-Ribose 5-phosphate in the cytosol. AMP nucleosidase (EC 3.2.2.4), encoded by WP_089900923.1.
- Adenine + H+ + H2O -> Hypoxanthine + Ammonium in the cytosol. Adenine deaminase (EC 3.5.4.2), encoded by WP_089900920.1.
- H2O + Hypoxanthine + Nicotinamide adenine dinucleotide -> H+ + Nicotinamide adenine dinucleotide - reduced + Xanthine in the cytosol. Hypoxanthine dehydrogenase (EC 1.17.1.4), encoded by WP_089897948.1 or WP_089905461.1 or (WP_089901285.1 and WP_089901289.1) or (WP_089905792.1 and WP_089905794.1) or (WP_089905461.1 and WP_089905465.1 and WP_089905704.1).
- Phosphate + Xanthosine <-> Alpha-D-Ribose 1-phosphate + Xanthine in the cytosol. Purine-nucleoside phosphorylase (Xanthosine) (EC 2.4.2.1), encoded by WP_089901564.1.
- Adenosine + Phosphate <-> Adenine + Alpha-D-Ribose 1-phosphate in the cytosol. Purine-nucleoside phosphorylase (Adenosine) (EC 2.4.2.1), encoded by WP_089901564.1.
- Adenine + 5-Phospho-alpha-D-ribose 1-diphosphate -> AMP + Diphosphate in the cytosol. Adenine phosphoribosyltransferase (EC 2.4.2.8), encoded by WP_089903494.1.
- Deoxyadenosine + Phosphate <-> 2-Deoxy-D-ribose 1-phosphate + Adenine in the cytosol. Purine-nucleoside phosphorylase (Deoxyadenosine) (EC 2.4.2.1), encoded by WP_089901564.1.
- Deoxyuridine + Phosphate <-> 2-Deoxy-D-ribose 1-phosphate + Uracil in the cytosol. Deoxyuridine phosphorylase (EC 2.4.2.4), encoded by WP_089897908.1.
- Deoxyguanosine + Phosphate <-> 2-Deoxy-D-ribose 1-phosphate + Guanine in the cytosol. Purine-nucleoside phosphorylase (Deoxyguanosine) (EC 2.4.2.4), encoded by WP_089901564.1.
- Deoxyinosine + Phosphate <-> 2-Deoxy-D-ribose 1-phosphate + Hypoxanthine in the cytosol. Purine-nucleoside phosphorylase (Deoxyinosine) (EC 2.4.2.4), encoded by WP_089901564.1.
- Phosphate + Thymidine <-> 2-Deoxy-D-ribose 1-phosphate + Thymine in the cytosol. Thymidine phosphorylase (EC 2.4.2.4), encoded by WP_089897908.1.
- Hypoxanthine + 5-Phospho-alpha-D-ribose 1-diphosphate -> IMP + Diphosphate in the cytosol. Hypoxanthine phosphoribosyltransferase (Hypoxanthine) (EC 2.4.2.8), encoded by WP_089897769.1 or WP_089905021.1.
- H2O + IMP -> Inosine + Phosphate in the cytosol. 5'-nucleotidase (IMP) (EC 3.1.3.5), encoded by WP_089897971.1.
- H2O + Inosine -> Hypoxanthine + D-Ribose in the cytosol. Inosine hydrolase (EC 3.2.2.8), encoded by WP_089897569.1.
- Inosine + Phosphate <-> Hypoxanthine + Alpha-D-Ribose 1-phosphate in the cytosol. Purine-nucleoside phosphorylase (Inosine) (EC 2.4.2.15), encoded by WP_089901564.1.
- Guanosine + Phosphate <-> Guanine + Alpha-D-Ribose 1-phosphate in the cytosol. Purine-nucleoside phosphorylase (Guanosine) (EC 2.4.2.15), encoded by WP_089901564.1.
- Guanine + H+ + H2O -> Ammonium + Xanthine in the cytosol. Guanine deaminase (EC 3.5.4.3), encoded by WP_089899003.1 or WP_089905199.1.
- H2O + Nicotinamide adenine dinucleotide + Xanthine -> H+ + Nicotinamide adenine dinucleotide - reduced + Urate in the cytosol. Xanthine dehydrogenase (EC 1.17.1.4), encoded by WP_089897948.1 or WP_089905461.1 or (WP_089901285.1 and WP_089901289.1) or (WP_089905792.1 and WP_089905794.1) or (WP_089905461.1 and WP_089905465.1 and WP_089905704.1).
- 5-Phospho-alpha-D-ribose 1-diphosphate + Xanthine -> Diphosphate + Xanthosine 5'-phosphate in the cytosol. Xanthine phosphoribosyltransferase (EC 2.4.2.8), encoded by WP_089897769.1.
- H2O + Xanthosine 5'-phosphate -> Phosphate + Xanthosine in the cytosol. 5'-nucleotidase (XMP) (EC 3.1.3.5), encoded by WP_089897668.1 or WP_089897971.1.
- H2O + Xanthosine -> D-Ribose + Xanthine in the cytosol. Xanthosine hydrolase (EC 3.2.2.1), encoded by WP_089897569.1.
- Guanine + 5-Phospho-alpha-D-ribose 1-diphosphate -> GMP + Diphosphate in the cytosol. Guanine phosphoribosyltransferase (EC 2.4.2.8), encoded by WP_089897769.1 or WP_089905021.1.
- ATP + GMP <-> ADP + GDP in the cytosol. Guanylate kinase (GMP:ATP) (EC 2.7.4.8), encoded by WP_089903037.1.
- GMP + H2O -> Guanosine + Phosphate in the cytosol. 5'-nucleotidase (GMP) (EC 3.1.3.5), encoded by WP_089897668.1 or WP_089897971.1.
- 5-Phospho-alpha-D-ribose 1-diphosphate + Uracil -> Diphosphate + UMP in the cytosol. Uracil phosphoribosyltransferase (EC 2.4.2.9), encoded by WP_089898316.1.
- H2O + UMP -> Phosphate + Uridine in the cytosol. 5'-nucleotidase (UMP) (EC 3.1.3.5), encoded by WP_089897668.1 or WP_089897971.1.
- ATP + UMP <-> ADP + UDP in the cytosol. UMP kinase (EC 2.7.4.4), encoded by WP_089898904.1 or WP_089901318.1 or WP_089905134.1.
- ATP + H+ + H2O -> ITP + Ammonium in the cytosol. ATP amine hydrolysis (spontaneous) (EC 3.5.4.18), spontaneous (no gene).
- AMP + ITP <-> ADP + IDP in the cytosol. Adentylate kinase (ITP), encoded by WP_089898727.1.
- H2O + ITP -> H+ + IDP + Phosphate in the cytosol. Nucleoside-triphosphatase (ITP) (EC 3.6.1.5), encoded by WP_089899721.1.
- H2O + ITP -> H+ + IMP + Diphosphate in the cytosol. Nucleoside triphosphate pyrophosphorylase (itp) (EC 3.6.1.8), encoded by WP_089901905.1.
- Cytosine + H+ + H2O -> Ammonium + Uracil in the cytosol. Cytosine deaminase (EC 3.5.4.1), encoded by WP_089898973.1.
- ATP + CMP <-> ADP + CDP in the cytosol. Cytidylate kinase (CMP) (EC 2.7.4.25), encoded by WP_089898904.1 or WP_089901318.1 or WP_089905134.1.
- ATP + CDP <-> ADP + CTP in the cytosol. Nucleoside-diphosphate kinase (ATP:CDP) (EC 2.7.4.6), encoded by WP_089902890.1.
- CTP + H2O -> CDP + H+ + Phosphate in the cytosol. Nucleoside-triphosphatase (CTP) (EC 3.6.1.5), encoded by WP_089899721.1.
- CDP + Reduced thioredoxin -> DCDP + H2O + Oxidized thioredoxin in the cytosol. Ribonucleoside-diphosphate reductase (CDP) (EC 1.17.4.1), encoded by WP_089897748.1 or WP_089901248.1 or WP_089901966.1 or WP_089902155.1.
- ATP + DCMP <-> ADP + DCDP in the cytosol. Cytidylate kinase (dCMP) (EC 2.7.4.25), encoded by WP_089898904.1 or WP_089905134.1.
- ATP + DCDP <-> ADP + DCTP in the cytosol. Nucleoside-diphosphate kinase (ATP:dCDP) (EC 2.7.4.6), encoded by WP_089902890.1.
- DCTP + H2O -> DCMP + H+ + Diphosphate in the cytosol. Nucleoside triphosphate pyrophosphorylase (dctp) (EC 3.6.1.65), encoded by WP_089898630.1 or WP_089901824.1 or WP_089902833.1.
- DCMP + H2O -> Deoxycytidine + Phosphate in the cytosol. 5'-nucleotidase (dCMP) (EC 3.1.3.89), encoded by WP_089897668.1 or WP_089897971.1.
- Deoxycytidine + H+ + H2O -> Deoxyuridine + Ammonium in the cytosol. Deoxycytidine deaminase (EC 3.5.4.5), encoded by WP_089897910.1.
- ATP + Deoxyuridine -> ADP + DUMP + H+ in the cytosol. Deoxyuridine kinase (ATP:Deoxyuridine) (EC 2.7.1.21), encoded by WP_089902607.1.
- DUMP + H2O -> Deoxyuridine + Phosphate in the cytosol. 5'-nucleotidase (dUMP) (EC 3.1.3.89), encoded by WP_089897668.1 or WP_089897971.1.
- DUMP + 5,10-Methylenetetrahydrofolate -> 7,8-Dihydrofolate + DTMP in the cytosol. Thymidylate synthase (EC 2.1.1.45), encoded by WP_089903258.1.
- ATP + DTMP <-> ADP + DTDP in the cytosol. DTMP kinase (EC 2.7.4.9), no gene assigned.
- ATP + DTDP <-> ADP + DTTP in the cytosol. Nucleoside-diphosphate kinase (ATP:dTDP) (EC 2.7.4.6), encoded by WP_089902890.1.
- DTTP + H2O -> DTMP + H+ + Diphosphate in the cytosol. Nucleoside triphosphate pyrophosphorylase (dttp) (EC 3.6.1.19), encoded by WP_089902833.1.
- DTMP + H2O -> Phosphate + Thymidine in the cytosol. 5'-nucleotidase (dTMP) (EC 3.1.3.89), encoded by WP_089897668.1 or WP_089897971.1.
- ATP + Thymidine -> ADP + DTMP + H+ in the cytosol. Thymidine kinase (ATP:thymidine) (EC 2.7.1.21), encoded by WP_089902607.1.
- ATP + DUMP <-> ADP + DUDP in the cytosol. Uridylate kinase (dUMP) (EC 2.7.4.9), encoded by WP_089905134.1.
- ATP + DUDP <-> ADP + DUTP in the cytosol. Nucleoside-diphosphate kinase (ATP:dUDP) (EC 2.7.4.6), encoded by WP_089902890.1.
- DUTP + H2O -> DUMP + H+ + Diphosphate in the cytosol. DUTP diphosphatase (EC 3.6.1.23), encoded by WP_089901351.1.
- CTP + H2O -> CMP + H+ + Diphosphate in the cytosol. Nucleoside triphosphate pyrophosphorylase (ctp) (EC 3.6.1.8), encoded by WP_089898630.1 or WP_089901824.1 or WP_089902833.1.
- 2 GTP -> 2 Diphosphate + Cyclic diguanosine monophosphate in the cytosol. Diguanylate cyclase, encoded by WP_089898232.1 or WP_089899110.1 or WP_089899536.1 or WP_089900762.1 or WP_089902592.1 or WP_089902766.1 or WP_089902768.1 or WP_089904103.1 or WP_089905027.1.
- GTP + H+ + H2O -> Ammonium + XTP in the cytosol. GTP amine hydrolysis (spontaneous), spontaneous (no gene).
- H2O + XTP -> H+ + Diphosphate + Xanthosine 5'-phosphate in the cytosol. Nucleoside triphosphate pyrophosphorylase (xtp) (EC 3.6.1.66), encoded by WP_089901905.1.
- H2O + 5-Phosphoguanylyl(3->5)guanosine -> 2 GMP + H+ in the cytosol. Linear diguanylate phosphodiesterase, no gene assigned.
- ATP + GDP <-> ADP + GTP in the cytosol. Nucleoside-diphosphate kinase (ATP:GDP) (EC 2.7.4.6), encoded by WP_089902890.1.
- ATP + UDP <-> ADP + UTP in the cytosol. Nucleoside-diphosphate kinase (ATP:UDP) (EC 2.7.4.6), encoded by WP_089902890.1.
- H2O + UTP -> H+ + Diphosphate + UMP in the cytosol. Nucleoside triphosphate pyrophosphorylase (utp) (EC 3.6.1.8), encoded by WP_089902833.1.
- ATP + H+ + Nicotinate D-ribonucleotide <-> Deamino-NAD+ + Diphosphate in the cytosol. Nicotinate-nucleotide adenylyltransferase (EC 2.7.7.18), encoded by WP_089899112.1.
- CMP + H2O -> Cytidine + Phosphate in the cytosol. 5'-nucleotidase (CMP) (EC 3.1.3.91), encoded by WP_089897668.1 or WP_089897971.1.
- Cytidine + H+ + H2O -> Ammonium + Uridine in the cytosol. Cytidine deaminase (EC 3.5.4.5), encoded by WP_089897910.1.
- AMP + H2O -> Adenosine + Phosphate in the cytosol. 5'-nucleotidase (AMP) (EC 3.1.3.5), encoded by WP_089897668.1 or WP_089897971.1.
- Adenosine + H+ + H2O -> Inosine + Ammonium in the cytosol. Adenosine deaminase (EC 3.5.4.4), encoded by WP_089897905.1.
- Adenosine + ATP -> ADP + AMP + H+ in the cytosol. Adenosine kinase (EC 2.7.1.74), encoded by WP_089898727.1.
- GTP + H2O -> GDP + H+ + Phosphate in the cytosol. Nucleoside-triphosphatase (GTP) (EC 3.6.5.6), encoded by WP_089899721.1.
- GTP + H2O -> GMP + H+ + Diphosphate in the cytosol. Nucleoside triphosphate pyrophosphorylase (gtp) (EC 3.6.1.8), encoded by WP_089898630.1 or WP_089901824.1 or WP_089902833.1.
- ATP + H2O -> AMP + H+ + Diphosphate in the cytosol. Nucleoside triphosphate pyrophosphorylase (atp) (EC 3.6.1.8), encoded by WP_089902833.1.
- ADP + Reduced thioredoxin -> DADP + H2O + Oxidized thioredoxin in the cytosol. Ribonucleoside-diphosphate reductase (ADP) (EC 1.17.4.1), encoded by WP_089897748.1 or WP_089901248.1 or WP_089901966.1 or WP_089902155.1.
- ATP + DAMP <-> ADP + DADP in the cytosol. Deoxyadenylate kinase (EC 2.7.4.3), encoded by WP_089898727.1.
- ATP + DADP <-> ADP + DATP in the cytosol. Nucleoside-diphosphate kinase (ATP:dADP) (EC 2.7.4.6), encoded by WP_089902890.1.
- DATP + H+ + H2O -> DITP + Ammonium in the cytosol. DATP amine hydrolysis (spontaneous), spontaneous (no gene).
- DITP + H2O -> DIMP + H+ + Diphosphate in the cytosol. Nucleoside triphosphate pyrophosphorylase (ditp) (EC 3.6.1.66), encoded by WP_089901905.1.
- DIMP + H2O -> Deoxyinosine + Phosphate in the cytosol. 5'-nucleotidase (dIMP), encoded by WP_089897971.1.
- DATP + H2O -> DAMP + H+ + Diphosphate in the cytosol. Nucleoside triphosphate pyrophosphorylase (datp) (EC 3.6.1.19), encoded by WP_089898630.1 or WP_089902833.1.
- DAMP + H2O -> Deoxyadenosine + Phosphate in the cytosol. 5'-nucleotidase (dAMP) (EC 3.1.3.89), encoded by WP_089897668.1 or WP_089897971.1.
- Deoxyadenosine + H+ + H2O -> Deoxyinosine + Ammonium in the cytosol. Deoxyadenosine deaminase (EC 3.5.4.4), encoded by WP_089897905.1.
- GDP + Reduced thioredoxin -> DGDP + H2O + Oxidized thioredoxin in the cytosol. Ribonucleoside-diphosphate reductase (GDP) (EC 1.17.4.1), encoded by WP_089897748.1 or WP_089901248.1 or WP_089901966.1 or WP_089902155.1.
- ATP + DGMP <-> ADP + DGDP in the cytosol. Deoxyguanylate kinase (dGMP:ATP) (EC 2.7.4.8), encoded by WP_089903037.1.
- ATP + DGDP <-> ADP + DGTP in the cytosol. Nucleoside-diphosphate kinase (ATP:dGDP) (EC 2.7.4.6), encoded by WP_089902890.1.
- DGTP + H2O -> DGMP + H+ + Diphosphate in the cytosol. Nucleoside triphosphate pyrophosphorylase (dgtp) (EC 3.6.1.19), encoded by WP_089898630.1 or WP_089901824.1 or WP_089902833.1.
- DGMP + H2O -> Deoxyguanosine + Phosphate in the cytosol. 5'-nucleotidase (dGMP) (EC 3.1.3.89), encoded by WP_089897668.1 or WP_089897971.1.
- DGTP + H2O -> Deoxyguanosine + Inorganic triphosphate in the cytosol. Nucleoside triphosphate tripolyhydrolase (EC 3.1.5.1), encoded by WP_089897524.1.
- Reduced thioredoxin + UDP -> DUDP + H2O + Oxidized thioredoxin in the cytosol. Ribonucleoside-diphosphate reductase (UDP) (EC 1.17.4.1), encoded by WP_089897748.1 or WP_089901248.1 or WP_089901966.1 or WP_089902155.1.

Genes: WP_089897668.1, WP_089897905.1, WP_089900920.1, WP_089898727.1, WP_089903494.1, WP_089900923.1, WP_089898973.1, WP_089897910.1, WP_089898904.1, WP_089901318.1, WP_089905134.1, WP_089903037.1, WP_089898232.1, WP_089899110.1, WP_089899536.1, WP_089900762.1, WP_089902592.1, WP_089902766.1, WP_089902768.1, WP_089904103.1, WP_089905027.1, WP_089902607.1, WP_089897908.1, WP_089901351.1, WP_089899003.1, WP_089905199.1, WP_089897769.1, WP_089905021.1, WP_089897948.1, WP_089905461.1, WP_089901285.1, WP_089901289.1, WP_089905792.1, WP_089905794.1, WP_089905465.1, WP_089905704.1, WP_089897569.1, WP_089902890.1, WP_089899112.1, WP_089897971.1, WP_089899721.1, WP_089898630.1, WP_089901824.1, WP_089902833.1, WP_089901905.1, WP_089897524.1, WP_089903340.1, WP_089901564.1, WP_089897748.1, WP_089901248.1, WP_089901966.1, WP_089902155.1, WP_089903258.1, WP_089898316.1